# Cell division > cell cycle organisation > chromatin condensation > condensin I/II complex > component CAP-E2/SMC2

Organism: Solanum lycopersicum
Source: MapMan bin assignment (MapMan store resource 539)

Genes assigned to this bin (2):
- Solyc03g093260
- Solyc03g093250

Identifier: 13.2.2.1.2
Parent bin: Cell division > cell cycle organisation > chromatin condensation > condensin I/II complex
